5-phospho-alpha-D-ribose 1-diphosphate biosynthesis in Ureibacillus massiliensis 4400831 = CIP 108448 = CCUG 49529

Class: Metabolic intermediate biosynthesis. Proteins placed by automatic annotation (unreviewed entries).

Sub-pathway: 5-phospho-alpha-D-ribose 1-diphosphate from D-ribose 5-phosphate (route I)
Step 1 of 1: ribose-phosphate diphosphokinase (EC 2.7.6.1). Genes: prs (CD30_19445, A0A0A3IIA4)
  D-ribose 5-phosphate + ATP = 5-phospho-alpha-D-ribose 1-diphosphate + AMP + H(+) [RHEA:15609]

Not placed at a step:
Member: phosphopentomutase (EC 5.4.2.7). Genes: deoB (CD30_11990, A0A0A3J3X8)
  2-deoxy-alpha-D-ribose 1-phosphate = 2-deoxy-D-ribose 5-phosphate [RHEA:27658]
  alpha-D-ribose 1-phosphate = D-ribose 5-phosphate [RHEA:18793]
